# Protein translocation > endoplasmic reticulum > co-translational insertion system > SRP (signal recognition particle) complex > component SRP14

Organism: Elaeis guineensis
Source: MapMan bin assignment (PLAZA 5.0)

Genes assigned to this bin (1):
- p5.00_sc00481_p0019

Identifier: 23.3.1.1.4
Parent bin: Protein translocation > endoplasmic reticulum > co-translational insertion system > SRP (signal recognition particle) complex
